L-methionine biosynthesis via de novo pathway in Marine Group I thaumarchaeote SCGC AAA799-E16

Class: Amino-acid biosynthesis. Proteins placed by automatic annotation (unreviewed entries).

Sub-pathway: L-homoserine from L-aspartate
Step 1 of 3: aspartate kinase (EC 2.7.2.4). Genes: AAA799E16_00488 (A0A081S763)
  L-aspartate + ATP = 4-phospho-L-aspartate + ADP [RHEA:23776]

Not placed at a step:
Other members. Genes: asd (AAA799E16_01071, A0A081S5M2), hom (AAA799E16_00792, A0A081S6K1)
